L-alanine degradation via transaminase pathway in Caenorhabditis elegans

Class: Amino-acid degradation. Proteins placed by automatic annotation (unreviewed entries).

Sub-pathway: pyruvate from L-alanine
Step 1 of 1: alanine transaminase (EC 2.6.1.2). Genes: C32F10.8 (O01685)
  L-alanine + 2-oxoglutarate = pyruvate + L-glutamate [RHEA:19453]
